Organism: Petunia axillaris
Source: MapMan bin assignment (PLAZA 5.0)

Genes assigned to this bin (2):
- Peaxi162Scf01194g00134
- Peaxi162Scf00039g01224

MapMan bin: Protein biosynthesis > translation initiation > Pre-Initiation Complex (PIC) module > eIF3 mRNA-to-PIC binding complex > component eIF3a
Identifier: 17.4.1.3.1
Parent bin: Protein biosynthesis > translation initiation > Pre-Initiation Complex (PIC) module > eIF3 mRNA-to-PIC binding complex
